MapMan bin: Solute transport > carrier-mediated transport > manganese/calcium cation transporter (BICAT)
Species: Gossypium hirsutum
Database: MapMan bin assignment (PLAZA 5.0)
Identifier: 24.2.20
Parent bin: Solute transport > carrier-mediated transport

Genes assigned to this bin (10):
Gohir.A02G027600, Gohir.D02G035500, Gohir.A12G232500, Gohir.A13G053512, Gohir.A13G053498, Gohir.D13G070600, Gohir.D12G234900, Gohir.A11G304600, Gohir.D13G070500, Gohir.D11G320000
